Organism: Catenovulum sediminis WS1-A, genome GCF_007289895.1 (Gammaproteobacteria); 12 of 14 orthologous groups of one pathway present.

- GlnS, Glutamyl-tRNA synthetase (COG0008; EC 6.1.1.17): FNT16_RS05225 (WP_143872874.1, 283 aa), FNT16_RS09285 (WP_143871323.1, 469 aa), FNT16_RS16545 (WP_185976624.1, 556 aa)
  tRNA(Glu) + L-glutamate + ATP = L-glutamyl-tRNA(Glu) + AMP + diphosphate
- HemA, Glutamyl-tRNA reductase (COG0373; EC 1.2.1.70): FNT16_RS16730 (WP_143872659.1, 418 aa)
  (S)-4-amino-5-oxopentanoate + tRNA(Glu) + NADP(+) = L-glutamyl-tRNA(Glu) + NADPH + H(+)
- HemB, Delta-aminolevulinic acid dehydratase (porphobilinogen synthase) (COG0113; EC 4.2.1.24): FNT16_RS08190 (WP_185976729.1, 332 aa)
  2 5-aminolevulinate = porphobilinogen + 2 H2O + H(+)
- HemC, Porphobilinogen deaminase (COG0181; EC 2.5.1.61): FNT16_RS04625 (WP_143870443.1, 309 aa)
  4 porphobilinogen + H2O = hydroxymethylbilane + 4 NH4(+)
- HemD, Uroporphyrinogen-III synthase (COG1587; EC 4.2.1.75): FNT16_RS04630 (WP_185976693.1, 260 aa)
  hydroxymethylbilane = uroporphyrinogen III + H2O
- HemE, Uroporphyrinogen-III decarboxylase (COG0407; EC 4.1.1.37): FNT16_RS05025 (WP_143870508.1, 355 aa)
  uroporphyrinogen III + 4 H(+) = coproporphyrinogen III + 4 CO2
- HemF, Coproporphyrinogen III oxidase, oxygen-dependent (COG0408; EC 1.3.3.3): FNT16_RS05695 (WP_143870624.1, 305 aa)
  coproporphyrinogen III + O2 + 2 H(+) = protoporphyrinogen IX + 2 CO2 + 2 H2O
- HemN, Coproporphyrinogen III oxidase, SAM-dependent (COG0635; EC 1.3.98.3): FNT16_RS01295 (WP_143869850.1, 378 aa)
  coproporphyrinogen III + 2 S-adenosyl-L-methionine = protoporphyrinogen IX + 2 5'-deoxyadenosine + 2 L-methionine + 2 CO2
- FldA, Protoporphyrinogen IX dehydrogenase (menaquionone) (COG0716; EC 1.3.5.3): FNT16_RS00570 (WP_143869719.1, 171 aa), FNT16_RS12750 (WP_143871943.1, 174 aa), FNT16_RS14905 (WP_143872323.1, 149 aa)
  protoporphyrinogen IX + 3 a quinone = protoporphyrin IX + 3 a quinol
- HemJ, Protoporphyrinogen oxidase HemJ (COG1981; EC 1.3.99.-): FNT16_RS09020 (WP_143871279.1, 141 aa)
- HemH, Protoheme ferro-lyase (ferrochelatase) (COG0276; EC 4.99.1.1): FNT16_RS06405 (WP_143870766.1, 361 aa)
- CysG2, Siroheme synthase (precorrin-2 oxidase/ferrochelatase domain) (COG1648; EC 1.3.1.76): FNT16_RS10420 (WP_143871527.1, 472 aa)
  precorrin-2 + NAD(+) = sirohydrochlorin + NADH + 2 H(+)
Not found in this genome: HemL (COG0001), HemY (COG1232)

Pathway or system: Heme biosynthesis.
